O-Antigen nucleotide sugar biosynthesis - Nocardia mangyaensis
KEGG pathway nsl00541
Organism: Nocardia mangyaensis (Prokaryotes > Bacteria > Actinomycetota > Nocardia)
Genes are placed on KEGG's reference pathway by orthology. The organism may not use every step.
Class: Metabolism > Glycan biosynthesis and metabolism

[dTDP-L-Rha biosynthesis, Glc-1P => dTDP-L-Rha (module M00793, complete in this genome)]
1) D-Glucose 1-phosphate => dTDP-glucose. dTTP + D-Glucose 1-phosphate <=> Diphosphate + dTDP-glucose (R02328, EC 2.7.7.24). Catalysed by glucose-1-phosphate thymidylyltransferase: BOX37_00920.
2) dTDP-glucose => dTDP-4-oxo-6-deoxy-D-glucose. dTDP-glucose <=> dTDP-4-oxo-6-deoxy-D-glucose + H2O (R06513, EC 4.2.1.46). Catalysed by dTDP-glucose 4,6-dehydratase: BOX37_00935.
3) dTDP-4-oxo-6-deoxy-D-glucose <=> dTDP-4-dehydro-beta-L-rhamnose (R06514, EC 5.1.3.13). Catalysed by dTDP-4-dehydrorhamnose 3,5-epimerase: BOX37_00915, BOX37_15310.
4) dTDP-4-dehydro-beta-L-rhamnose => dTDP-L-rhamnose. dTDP-L-rhamnose + NADP+ <=> dTDP-4-dehydro-beta-L-rhamnose + NADPH + H+ (R02777, EC 1.1.1.133). Catalysed by dTDP-4-dehydrorhamnose reductase: BOX37_14870, BOX37_24715.

[Further reactions]
  UDP-glucose => UDP-glucuronate. UDP-glucose + H2O + 2 NAD+ <=> UDP-glucuronate + 2 NADH + 2 H+ (R00286, EC 1.1.1.22). Catalysed by UDPglucose 6-dehydrogenase: BOX37_31020.
  D-Glucose 1-phosphate <=> CDP-glucose. CTP + D-Glucose 1-phosphate <=> Diphosphate + CDP-glucose (R00956, EC 2.7.7.33). Catalysed by glucose-1-phosphate cytidylyltransferase: BOX37_15325.
  dTDP-4-oxo-6-deoxy-D-glucose => dTDP-4-amino-4,6-dideoxy-D-galactose. dTDP-4-amino-4,6-dideoxy-D-galactose + 2-Oxoglutarate <=> dTDP-4-oxo-6-deoxy-D-glucose + L-Glutamate (R04438, EC 2.6.1.59). Catalysed by dTDP-4-amino-4,6-dideoxygalactose transaminase: BOX37_10190.
  D-Mannose 1-phosphate <=> GDP-mannose. GTP + D-Mannose 1-phosphate <=> Diphosphate + GDP-mannose (R00885, EC 2.7.7.13). Catalysed by mannose-1-phosphate guanylyltransferase: BOX37_24725.
  D-Glucose 1-phosphate <=> UDP-glucose. UTP + D-Glucose 1-phosphate <=> Diphosphate + UDP-glucose (R00289, EC 2.7.7.9). Catalysed by UTP--glucose-1-phosphate uridylyltransferase: BOX37_09135, BOX37_28440.
  N-Acetyl-alpha-D-glucosamine 1-phosphate => UDP-N-acetyl-alpha-D-glucosamine. UTP + N-Acetyl-alpha-D-glucosamine 1-phosphate <=> Diphosphate + UDP-N-acetyl-alpha-D-glucosamine (R00416, EC 2.7.7.23). Catalysed by bifunctional UDP-N-acetylglucosamine pyrophosphorylase / glucosamine-1-phosphate N-acetyltransferase: BOX37_27000.

[Modules complete in this genome]
  dTDP-L-Rha biosynthesis, Glc-1P => dTDP-L-Rha (M00793)
